Pathway: Taurine and hypotaurine metabolism - Podospora bellae-mahoneyi
KEGG pathway pbel00430
Organism: Podospora bellae-mahoneyi (Eukaryotes > Fungi > Ascomycetes > Sordariomycetes)
Genes are placed on KEGG's reference pathway by orthology. The organism may not use every step.
Class: Metabolism > Metabolism of other amino acids

Reactions
  Acetyl phosphate <=> Acetate. ATP + Acetate <=> ADP + Acetyl phosphate (R00315, EC 2.7.2.1). Catalysed by acetate kinase: QC761_113790.
  L-Cysteine => 3-Sulfino-L-alanine. L-Cysteine + Oxygen <=> 3-Sulfino-L-alanine (R00893, EC 1.13.11.20). Catalysed by cysteine dioxygenase: QC761_601190.
  L-Cysteate => Taurine. L-Cysteate <=> Taurine + CO2 (R01682, EC 4.1.1.15). Catalysed by glutamate decarboxylase: QC761_309440, GAD2 (QC761_508480).
  L-Glutamate => 2-Oxoglutarate. L-Glutamate + NAD+ + H2O <=> 2-Oxoglutarate + Ammonia + NADH + H+ (R00243, EC 1.4.1.2). Catalysed by glutamate dehydrogenase: GDH2 (QC761_706220).
  Taurine => 5-L-Glutamyl-taurine. (5-L-Glutamyl)-peptide + Taurine <=> Peptide + 5-L-Glutamyl-taurine (R01687, EC 2.3.2.2). Catalysed by gamma-glutamyltranspeptidase / glutathione hydrolase: QC761_210670, QC761_307450.
  3-Sulfino-L-alanine => Hypotaurine. 3-Sulfino-L-alanine <=> Hypotaurine + CO2 (R02466, EC 4.1.1.15). Catalysed by glutamate decarboxylase: QC761_309440, GAD2.

Compounds on the reference map, across all species
Pyruvate; Acetyl-CoA; L-Glutamate; 2-Oxoglutarate; Acetate; L-Alanine; Acetaldehyde; Sulfite; L-Cysteine; Acetyl phosphate; Taurine; L-Cysteate; Hypotaurine; Sulfoacetaldehyde; 3-Sulfino-L-alanine; Cysteamine; Taurocyamine; N-Phosphotaurocyamine; Taurocholate; 2-Hydroxyethanesulfonate; 5-L-Glutamyl-taurine; Aminoacetaldehyde; Sulfoacetate; Sulfoacetyl-CoA

Related pathways
  Cysteine and methionine metabolism; Cyanoamino acid metabolism; Glutathione metabolism; Pyruvate metabolism; Sulfur metabolism
